Organism: Oryza sativa ssp. indica
Source: MapMan bin assignment (PLAZA 5.0)

Genes assigned to this bin (5):
OsR498G0204022900.01, OsR498G0305452200.01, OsR498G0305644400.01, OsR498G0408545900.01, OsR498G1119453700.01

MapMan bin: Lipid metabolism > galactolipid and sulfolipid biosynthesis > digalactosyldiacylglycerol synthase (DGD)
Identifier: 5.3.3
Parent bin: Lipid metabolism > galactolipid and sulfolipid biosynthesis
